Hydrogen sulfide biosynthesis in Lusitaniella coriacea LEGE 07157

Class: Sulfur metabolism. Proteins placed by automatic annotation (unreviewed entries).

Sub-pathway: sulfite from sulfate
Step 1 of 3: sulfate adenylyltransferase (EC 2.7.7.4). Genes: sat (IQ249_07285, A0A8J7DVA9)
  sulfate + ATP + H(+) = adenosine 5'-phosphosulfate + diphosphate [RHEA:18133]
Step 2 of 3: adenylyl-sulfate kinase (EC 2.7.1.25). Genes: cysC (IQ249_14740, A0A8J7DY09)
  adenosine 5'-phosphosulfate + ATP = 3'-phosphoadenylyl sulfate + ADP + H(+) [RHEA:24152]
Step 3 of 3: phosphoadenylyl-sulfate reductase (thioredoxin) (EC 1.8.4.8). Genes: cysH (IQ249_10400, A0A8J7DWF3)
  [thioredoxin]-disulfide + sulfite + adenosine 3',5'-bisphosphate + 2 H(+) = [thioredoxin]-dithiol + 3'-phosphoadenylyl sulfate [RHEA:11724]
